Phytohormone action > signalling peptides > NCRP (non-cysteine-rich-peptide) category > IDL-peptide activity > IDA/IDL-precursor polypeptide
Panicum hallii, MapMan bin assignment (PLAZA 5.0)

Identifier: 11.10.1.5.1
Parent bin: Phytohormone action > signalling peptides > NCRP (non-cysteine-rich-peptide) category > IDL-peptide activity

Genes assigned to this bin (2):
- Pahal.1G259700
- Pahal.7G143700
